# LRFN5
Organism: Equus caballus

Receptors in cell-cell communication lists:
LRFN5: listed by ConnectomeDB2025; inferred from the human pair; PMID 18227064
PTPRD: listed by ConnectomeDB2025; inferred from the human pair; PMID 27225731
PTPRF: listed by ConnectomeDB2025; inferred from the human pair; PMID 27225731
PTPRS: listed by ConnectomeDB2025; inferred from the human pair; PMID 27225731